UDP-N-acetyl-alpha-D-glucosamine biosynthesis in Vibrio casei

Class: Nucleotide-sugar biosynthesis. Proteins placed by automatic annotation (unreviewed entries).

Sub-pathway: UDP-N-acetyl-alpha-D-glucosamine from N-acetyl-alpha-D-glucosamine 1-phosphate
Step 1 of 1: UDP-N-acetylglucosamine diphosphorylase (EC 2.7.7.23); glucosamine-1-phosphate N-acetyltransferase (EC 2.3.1.157). Genes: glmU (CIK83_00380, A0A368LJY4)
  N-acetyl-alpha-D-glucosamine 1-phosphate + UTP + H(+) = UDP-N-acetyl-alpha-D-glucosamine + diphosphate [RHEA:13509]
  alpha-D-glucosamine 1-phosphate + acetyl-CoA = N-acetyl-alpha-D-glucosamine 1-phosphate + CoA + H(+) [RHEA:13725]
